Pathway: Phosphonate and phosphinate metabolism - Rhodoferax koreensis
KEGG pathway rhy00440
Organism: Rhodoferax koreensis (Prokaryotes > Bacteria > Betaproteobacteria > Rhodoferax)
Projected from a reference pathway through KEGG orthologs, so not all of it need apply to this organism.
Class: Metabolism > Metabolism of other amino acids

Natural products containing carbon-phosphorous bonds, so-called C-P compounds, are derivatives of phosphonate and phosphinate with substitution of alkyl group for hydrogen of phosphorus-hydrogen bonds. C-P compounds have been found in many organisms, but only protists and bacteria, mostly Actinobacteria, have biosynthetic capacity. A common reaction in the biosynthetic pathway is C-P bond forming reaction from phosphoenolpyruvate (PEP) to phosphonopyruvate (PnPy) catalyzed by PEP phosphomutase. 2-Aminoethylphosphonate (AEP) is the most abundant C-P compound in the natural world. AEP derivatives include phosphonoprotein, phosphonoglycan, and phosphonolipid. Other known C-P compounds are bioactive substances used in medicine (antibiotics) and agriculture (herbicide) such as fosfomycin, FR-33289, rhizocticin, and bialaphos.

[Reactions]
  Phosphonoacetaldehyde => Acetaldehyde. Phosphonoacetaldehyde + H2O <=> Acetaldehyde + Orthophosphate (R00747, EC 3.11.1.1). Catalysed by phosphonoacetaldehyde hydrolase: RD110_14560.
  N-Monomethyl-2-aminoethylphosphonate => Phosphonoacetaldehyde. N-Monomethyl-2-aminoethylphosphonate + Oxygen + H2O <=> Phosphonoacetaldehyde + Methylamine + Hydrogen peroxide (R13384, EC 1.5.3.27). Catalysed by 2-(methylaminoethyl)phosphonate oxidase: RD110_14565.
  2-Aminoethylphosphonate => Phosphonoacetaldehyde. 2-Aminoethylphosphonate + Oxygen + H2O <=> Phosphonoacetaldehyde + Ammonia + Hydrogen peroxide (R13389, EC 1.5.3.27). Catalysed by 2-(methylaminoethyl)phosphonate oxidase: RD110_14565.

[Compounds on the reference map, across all species]
Pyruvate; Acetate; Glycine; Formate; Phosphoenolpyruvate; Acetaldehyde; D-Ribose 5-phosphate; D-Ribose 1,5-bisphosphate; Methane; 3-Phosphonopyruvate; Phosphonoacetaldehyde; 2-Aminoethylphosphonate; L-Phosphinothricin; 2-Amino-3-phosphonopropanoate; CMP-2-aminoethylphosphonate; CMP-N-trimethyl-2-aminoethylphosphonate; Diacylglyceryl-2-aminoethylphosphonate; Diacylglyceryl-N-trimethyl-2-aminoethylphosphonate; Lipophosphonoglycan; (2-Amino-1-hydroxyethyl)phosphonate; N-Monomethyl-2-aminoethylphosphonate; N-Dimethyl-2-aminoethylphosphonate; Ceramide 2-aminoethylphosphonate; Phosphonoacetate; Ciliatocholate; 1-Carboxyvinyl carboxyphosphonate; 3-(Hydrohydroxyphosphoryl)pyruvate; 2-Hydroxyethylphosphonate; Hydroxymethylphosphonate; Phosphonoformate; Bialaphos; N-Trimethyl-2-aminoethylphosphonate; Rhizocticin B; 2-Oxo-4-phosphonobutanoate; FR 900098; Formylphosphonate; Rhizocticin A; Phosphonoformyl-CMP; 2-Phosphinomethylmalate; Deamino-alpha-keto-demethylphosphinothricin; N-Acetyldemethylphosphinothricin; N-Acetyldemethylphosphinothricin tripeptide; N-Acetylbialaphos; N-Acetylphosphinothricin; Rhizocticin C; Rhizocticin D; Demethylphosphinothricin; Methylphosphonate; alpha-D-Ribose 1-methylphosphonate 5-triphosphate; alpha-D-Ribose 1-methylphosphonate 5-phosphate; alpha-D-Ribose 1,2-cyclic phosphate 5-phosphate; D-Ribose 2,5-bisphosphate; 3-Phosphinomethylmalate; 2-Acetamidoethylphosphonate; N-Ethylacetamide; (R)-2-(Phosphonomethyl)malate; (1R)-(2-Amino-1-hydroxyethyl)phosphonate

[Related pathways]
  Glycolysis / Gluconeogenesis; Pentose phosphate pathway; Glycine, serine and threonine metabolism
